DNA damage response > DNA damage sensing and signalling > ATR pathway > 9-1-1 DNA damage sensor complex > component RAD1-LIKE
Lotus japonicus, MapMan bin assignment (MapMan store resource 543)

Identifier: 14.1.2.1.2
Parent bin: DNA damage response > DNA damage sensing and signalling > ATR pathway > 9-1-1 DNA damage sensor complex

Genes assigned to this bin (1):
- lotjagi3g1v0298200
